# Chromatin organisation > nucleosome remodeling > other chromatin remodeling activities > Rad5/16-like group

Organism: Manihot esculenta
Source: MapMan bin assignment (MapMan store resource 540)

Chromatin organisation > nucleosome remodeling > other chromatin remodeling activities > Rad5/16-like group > chromatin remodeling factor (Rad5) (3):
LOC110601721 LOC110612879 LOC110622869

Chromatin organisation > nucleosome remodeling > other chromatin remodeling activities > Rad5/16-like group > chromatin remodeling factor (Rad5-like) (1):
LOC110627318

Chromatin organisation > nucleosome remodeling > other chromatin remodeling activities > Rad5/16-like group > chromatin remodeling factor (Ris1) (2):
- LOC110605713 (helicase-like transcription factor CHR28)
- LOC110612984 (helicase-like transcription factor CHR28)

Identifier: 12.4.8.3
Parent bin: Chromatin organisation > nucleosome remodeling > other chromatin remodeling activities
Child terms with annotated genes: Chromatin organisation > nucleosome remodeling > other chromatin remodeling activities > Rad5/16-like group > chromatin remodeling factor (Rad5) (3); Chromatin organisation > nucleosome remodeling > other chromatin remodeling activities > Rad5/16-like group > chromatin remodeling factor (Rad5-like) (1); Chromatin organisation > nucleosome remodeling > other chromatin remodeling activities > Rad5/16-like group > chromatin remodeling factor (Ris1) (2)
